One subsystem of EMBL GEMs Acinetobacter larvae BRTC 1, a genome-scale metabolic model of Acinetobacter larvae BRTC 1: 179 reactions and 96 genes (part 2 of 2).
The model file names no subsystems; reactions are grouped by the subsystem or pathway that their identifiers have in BiGG, VMH, KEGG or MetaCyc, so a group may be only a fragment of its pathway.

100. L-leucine reversible transport via proton symport (periplasm)
   H+ [periplasm] + L-Leucine [periplasm] <=> H+ [cytosol] + L-Leucine [cytosol]
   Genes: WP_067553684.1

101. L-lactate reversible transport via proton symport (periplasm)
   H+ [periplasm] + L-Lactate [periplasm] <=> H+ [cytosol] + L-Lactate [cytosol]
   Genes: WP_067552095.1 or WP_067558227.1

102. D-Malate transport via proton symport (2 H) (periplasm)
   2 H+ [periplasm] + D-Malate [periplasm] => 2 H+ [cytosol] + D-Malate [cytosol]
   Genes: WP_067559169.1

103. Malate transport via proton symport (2 H) (periplasm)
   2 H+ [periplasm] + L-Malate [periplasm] => 2 H+ [cytosol] + L-Malate [cytosol]
   Genes: WP_067559169.1

104. Methanol reversible transport via diffusion (periplasm)
   Methanol [periplasm] <=> Methanol [cytosol]
   Genes: none (spontaneous)

105. L-methionine transport via ABC system (periplasm)
   ATP [cytosol] + H2O [cytosol] + L-Methionine [periplasm] => ADP [cytosol] + H+ [cytosol] + L-Methionine [cytosol] + Phosphate [cytosol]
   Genes: (WP_067553656.1 and WP_067553658.1) or (WP_067553578.1 and WP_067553581.1 and WP_067553658.1)

106. S-methylmethionine permease (periplasm)
   H+ [periplasm] + S-Methyl-L-methionine [periplasm] => H+ [cytosol] + S-Methyl-L-methionine [cytosol]
   Genes: WP_067556164.1 or WP_067556167.1

107. Methanesulfonate transport via ABC system (periplasm)
   ATP [cytosol] + H2O [cytosol] + Methanesulfonate [periplasm] => ADP [cytosol] + H+ [cytosol] + Methanesulfonate [cytosol] + Phosphate [cytosol]
   Genes: (WP_067551143.1 and WP_067551146.1 and WP_067553462.1) or (WP_067551143.1 and WP_067551146.1 and WP_081408574.1) or (WP_067553427.1 and WP_067553433.1 and WP_081408628.1) or (WP_067553452.1 and WP_067557862.1 and WP_067557865.1)

108. Nicotinic acid uptake (periplasm)
   Nicotinate [periplasm] => Nicotinate [cytosol]

109. NMN permease (periplasm)
   NMN [periplasm] => NMN [cytosol]
   Genes: WP_067552740.1

110. Oxaloacetate transport via proton symport 2 H  periplasm
   2 H+ [periplasm] + Oxaloacetate [periplasm] => 2 H+ [cytosol] + Oxaloacetate [cytosol]
   Genes: WP_067551661.1 or WP_067559169.1

111. Orotate transport via proton symport (2 H) (periplasm)
   2 H+ [periplasm] + Orotate [periplasm] => 2 H+ [cytosol] + Orotate [cytosol]
   Genes: WP_067559169.1

112. Oxalate:Formate antiporter (periplasm)
   Formate [cytosol] + Oxalate [periplasm] <=> Oxalate [cytosol] + Formate [periplasm]
   Genes: WP_067555709.1

113. Phosphatidate transport via ABC system (n-C12:0, periplasm)
   ATP [cytosol] + H2O [cytosol] + 1,2-didodecanoyl-sn-glycerol 3-phosphate [cytosol] => ADP [cytosol] + H+ [cytosol] + Phosphate [cytosol] + 1,2-didodecanoyl-sn-glycerol 3-phosphate [periplasm]
   Genes: WP_067554767.1 or WP_067555990.1

114. Phosphatidate transport via ABC system (n-C14:0, periplasm)
   ATP [cytosol] + H2O [cytosol] + 1,2-ditetradecanoyl-sn-glycerol 3-phosphate [cytosol] => ADP [cytosol] + H+ [cytosol] + Phosphate [cytosol] + 1,2-ditetradecanoyl-sn-glycerol 3-phosphate [periplasm]
   Genes: WP_067554767.1 or WP_067555990.1

115. Phosphatidate transport via ABC system (n-C14:1, periplasm)
   ATP [cytosol] + H2O [cytosol] + 1,2-ditetradec-7-enoyl-sn-glycerol 3-phosphate [cytosol] => ADP [cytosol] + H+ [cytosol] + Phosphate [cytosol] + 1,2-ditetradec-7-enoyl-sn-glycerol 3-phosphate [periplasm]
   Genes: WP_067554767.1 or WP_067555990.1

116. Phosphatidate transport via ABC system (n-C16:0, periplasm)
   ATP [cytosol] + H2O [cytosol] + 1,2-dihexadecanoyl-sn-glycerol 3-phosphate [cytosol] => ADP [cytosol] + H+ [cytosol] + Phosphate [cytosol] + 1,2-dihexadecanoyl-sn-glycerol 3-phosphate [periplasm]
   Genes: WP_067554767.1 or WP_067555990.1

117. Phosphatidate transport via ABC system (n-C16:1, periplasm)
   ATP [cytosol] + H2O [cytosol] + 1,2-dihexadec-9-enoyl-sn-glycerol 3-phosphate [cytosol] => ADP [cytosol] + H+ [cytosol] + Phosphate [cytosol] + 1,2-dihexadec-9-enoyl-sn-glycerol 3-phosphate [periplasm]
   Genes: WP_067554767.1 or WP_067555990.1

118. Phosphatidate transport via ABC system (n-C18:0, periplasm)
   ATP [cytosol] + H2O [cytosol] + 1,2-dioctadecanoyl-sn-glycerol 3-phosphate [cytosol] => ADP [cytosol] + H+ [cytosol] + Phosphate [cytosol] + 1,2-dioctadecanoyl-sn-glycerol 3-phosphate [periplasm]
   Genes: WP_067554767.1 or WP_067555990.1

119. Phosphatidate transport via ABC system (n-C18:1, periplasm)
   ATP [cytosol] + H2O [cytosol] + 1,2-dioctadec-11-enoyl-sn-glycerol 3-phosphate [cytosol] => ADP [cytosol] + H+ [cytosol] + Phosphate [cytosol] + 1,2-dioctadec-11-enoyl-sn-glycerol 3-phosphate [periplasm]
   Genes: WP_067554767.1 or WP_067555990.1

120. Phenylacetic acid transport via sodium symport MSF
   Sodium [periplasm] + Phenylacetic acid [periplasm] <=> Sodium [cytosol] + Phenylacetic acid [cytosol]
   Genes: WP_067557948.1

121. Phosphatidylethanolamine transport via ABC system (n-C12:0, periplasm)
   ATP [cytosol] + H2O [cytosol] + Phosphatidylethanolamine (didodecanoyl, n-C12:0) [cytosol] => ADP [cytosol] + H+ [cytosol] + Phosphate [cytosol] + Phosphatidylethanolamine (didodecanoyl, n-C12:0) [periplasm]
   Genes: WP_067553608.1 or WP_067554767.1 or WP_067555990.1

122. Phosphatidylethanolamine transport via ABC system (n-C14:0, periplasm)
   ATP [cytosol] + H2O [cytosol] + Phosphatidylethanolamine (ditetradecanoyl, n-C14:0) [cytosol] => ADP [cytosol] + H+ [cytosol] + Phosphate [cytosol] + Phosphatidylethanolamine (ditetradecanoyl, n-C14:0) [periplasm]
   Genes: WP_067554767.1 or WP_067555990.1

123. Phosphatidylethanolamine transport via ABC system (n-C14:1, periplasm)
   ATP [cytosol] + H2O [cytosol] + Phosphatidylethanolamine (ditetradec-7-enoyl, n-C14:1) [cytosol] => ADP [cytosol] + H+ [cytosol] + Phosphate [cytosol] + Phosphatidylethanolamine (ditetradec-7-enoyl, n-C14:1) [periplasm]
   Genes: WP_067554767.1 or WP_067555990.1

124. Phosphatidylethanolamine transport via ABC system (n-C16:0, periplasm)
   ATP [cytosol] + H2O [cytosol] + Phosphatidylethanolamine (dihexadecanoyl, n-C16:0) [cytosol] => ADP [cytosol] + H+ [cytosol] + Phosphate [cytosol] + Phosphatidylethanolamine (dihexadecanoyl, n-C16:0) [periplasm]
   Genes: WP_067553608.1 or WP_067554767.1 or WP_067555990.1

125. Phosphatidylethanolamine transport via ABC system (n-C16:1, periplasm)
   ATP [cytosol] + H2O [cytosol] + Phosphatidylethanolamine (dihexadec-9enoyl, n-C16:1) [cytosol] => ADP [cytosol] + H+ [cytosol] + Phosphate [cytosol] + Phosphatidylethanolamine (dihexadec-9enoyl, n-C16:1) [periplasm]
   Genes: WP_067553608.1 or WP_067554767.1 or WP_067555990.1

126. Phosphatidylethanolamine transport via ABC system (n-C18:0, periplasm)
   ATP [cytosol] + H2O [cytosol] + Phosphatidylethanolamine (dioctadecanoyl, n-C18:0) [cytosol] => ADP [cytosol] + H+ [cytosol] + Phosphate [cytosol] + Phosphatidylethanolamine (dioctadecanoyl, n-C18:0) [periplasm]
   Genes: WP_067553608.1 or WP_067554767.1 or WP_067555990.1

127. Phosphatidylethanolamine transport via ABC system (n-C18:1, periplasm)
   ATP [cytosol] + H2O [cytosol] + Phosphatidylethanolamine (dioctadec-11-enoyl, n-C18:1) [cytosol] => ADP [cytosol] + H+ [cytosol] + Phosphate [cytosol] + Phosphatidylethanolamine (dioctadec-11-enoyl, n-C18:1) [periplasm]
   Genes: WP_067553608.1 or WP_067554767.1 or WP_067555990.1

128. Phosphatidylglycerol transport via ABC system (n-C12:0, periplasm)
   ATP [cytosol] + H2O [cytosol] + Phosphatidylglycerol (didodecanoyl, n-C12:0) [cytosol] => ADP [cytosol] + H+ [cytosol] + Phosphate [cytosol] + Phosphatidylglycerol (didodecanoyl, n-C12:0) [periplasm]
   Genes: WP_067554767.1 or WP_067555990.1

129. Phosphatidylglycerol transport via ABC system (n-C14:0, periplasm)
   ATP [cytosol] + H2O [cytosol] + Phosphatidylglycerol (ditetradecanoyl, n-C14:0) [cytosol] => ADP [cytosol] + H+ [cytosol] + Phosphate [cytosol] + Phosphatidylglycerol (ditetradecanoyl, n-C14:0) [periplasm]
   Genes: WP_067554767.1 or WP_067555990.1

130. Phosphatidylglycerol transport via ABC system (n-C14:1, periplasm)
   ATP [cytosol] + H2O [cytosol] + Phosphatidylglycerol (ditetradec-7-enoyl, n-C14:1) [cytosol] => ADP [cytosol] + H+ [cytosol] + Phosphate [cytosol] + Phosphatidylglycerol (ditetradec-7-enoyl, n-C14:1) [periplasm]
   Genes: WP_067554767.1 or WP_067555990.1

131. Phosphatidylglycerol transport via ABC system (n-C16:0, periplasm)
   ATP [cytosol] + H2O [cytosol] + Phosphatidylglycerol (dihexadecanoyl, n-C16:0) [cytosol] => ADP [cytosol] + H+ [cytosol] + Phosphate [cytosol] + Phosphatidylglycerol (dihexadecanoyl, n-C16:0) [periplasm]
   Genes: WP_067554767.1 or WP_067555990.1

132. Phosphatidylglycerol transport via ABC system (n-C16:1, periplasm)
   ATP [cytosol] + H2O [cytosol] + Phosphatidylglycerol (dihexadec-9-enoyl, n-C16:1) [cytosol] => ADP [cytosol] + H+ [cytosol] + Phosphate [cytosol] + Phosphatidylglycerol (dihexadec-9-enoyl, n-C16:1) [periplasm]
   Genes: WP_067554767.1 or WP_067555990.1

133. Phosphatidylglycerol transport via ABC system (n-C18:0, periplasm)
   ATP [cytosol] + H2O [cytosol] + Phosphatidylglycerol (dioctadecanoyl, n-C18:0) [cytosol] => ADP [cytosol] + H+ [cytosol] + Phosphate [cytosol] + Phosphatidylglycerol (dioctadecanoyl, n-C18:0) [periplasm]
   Genes: WP_067554767.1 or WP_067555990.1

134. Phosphatidylglycerol transport via ABC system (n-C18:1, periplasm)
   ATP [cytosol] + H2O [cytosol] + Phosphatidylglycerol (dioctadec-11-enoyl, n-C18:1) [cytosol] => ADP [cytosol] + H+ [cytosol] + Phosphate [cytosol] + Phosphatidylglycerol (dioctadec-11-enoyl, n-C18:1) [periplasm]
   Genes: WP_067554767.1 or WP_067555990.1

135. Phosphatidylglycerophosphate transport via ABC system (n-C12:0, periplasm)
   ATP [cytosol] + H2O [cytosol] + Phosphatidylglycerophosphate (didodecanoyl, n-C12:0) [cytosol] => ADP [cytosol] + H+ [cytosol] + Phosphate [cytosol] + Phosphatidylglycerophosphate (didodecanoyl, n-C12:0) [periplasm]
   Genes: WP_067553608.1 or WP_067554767.1 or WP_067555990.1

136. Phosphatidylglycerophosphate transport via ABC system (n-C14:0, periplasm)
   ATP [cytosol] + H2O [cytosol] + Phosphatidylglycerophosphate (ditetradecanoyl, n-C14:0) [cytosol] => ADP [cytosol] + H+ [cytosol] + Phosphate [cytosol] + Phosphatidylglycerophosphate (ditetradecanoyl, n-C14:0) [periplasm]
   Genes: WP_067554767.1 or WP_067555990.1

137. Phosphatidylglycerophosphate transport via ABC system (n-C14:1, periplasm)
   ATP [cytosol] + H2O [cytosol] + Phosphatidylglycerophosphate (ditetradec-7-enoyl, n-C14:1) [cytosol] => ADP [cytosol] + H+ [cytosol] + Phosphate [cytosol] + Phosphatidylglycerophosphate (ditetradec-7-enoyl, n-C14:1) [periplasm]
   Genes: WP_067554767.1 or WP_067555990.1

138. Phosphatidylglycerophosphate transport via ABC system (n-C16:0, periplasm)
   ATP [cytosol] + H2O [cytosol] + Phosphatidylglycerophosphate (dihexadecanoyl, n-C16:0) [cytosol] => ADP [cytosol] + H+ [cytosol] + Phosphate [cytosol] + Phosphatidylglycerophosphate (dihexadecanoyl, n-C16:0) [periplasm]
   Genes: WP_067553608.1 or WP_067554767.1 or WP_067555990.1

139. Phosphatidylglycerophosphate transport via ABC system (n-C16:1, periplasm)
   ATP [cytosol] + H2O [cytosol] + Phosphatidylglycerophosphate (dihexadec-9-enoyl, n-C16:1) [cytosol] => ADP [cytosol] + H+ [cytosol] + Phosphate [cytosol] + Phosphatidylglycerophosphate (dihexadec-9-enoyl, n-C16:1) [periplasm]
   Genes: WP_067553608.1 or WP_067554767.1 or WP_067555990.1

140. Phosphatidylglycerophosphate transport via ABC system (n-C18:0, periplasm)
   ATP [cytosol] + H2O [cytosol] + Phosphatidylglycerophosphate (dioctadecanoyl, n-C18:0) [cytosol] => ADP [cytosol] + H+ [cytosol] + Phosphate [cytosol] + Phosphatidylglycerophosphate (dioctadecanoyl, n-C18:0) [periplasm]
   Genes: WP_067553608.1 or WP_067554767.1 or WP_067555990.1

141. Phosphatidylglycerophosphate transport via ABC system (n-C18:1, periplasm)
   ATP [cytosol] + H2O [cytosol] + Phosphatidylglycerophosphate (dioctadec-11-enoyl, n-C18:1) [cytosol] => ADP [cytosol] + H+ [cytosol] + Phosphate [cytosol] + Phosphatidylglycerophosphate (dioctadec-11-enoyl, n-C18:1) [periplasm]
   Genes: WP_067553608.1 or WP_067554767.1 or WP_067555990.1

142. L-phenylalanine reversible transport via proton symport (periplasm)
   H+ [periplasm] + L-Phenylalanine [periplasm] <=> H+ [cytosol] + L-Phenylalanine [cytosol]
   Genes: WP_067551658.1 or WP_067555064.1 or WP_067556519.1 or WP_099092619.1

143. Na+/Propionate symporter (periplasm)
   Sodium [periplasm] + Propionate (n-C3:0) [periplasm] => Sodium [cytosol] + Propionate (n-C3:0) [cytosol]
   Genes: WP_067555124.1

144. 3-phenylpropionate transport via proton symport, reversible (periplasm)
   H+ [periplasm] + Phenylpropanoate [periplasm] <=> H+ [cytosol] + Phenylpropanoate [cytosol]
   Genes: WP_067553460.1

145. L-Prolinylglycine (Pro-Gly) transport via ABC system (periplasm)
   ATP [cytosol] + H2O [cytosol] + L-Prolinylglycine [periplasm] => ADP [cytosol] + H+ [cytosol] + Phosphate [cytosol] + L-Prolinylglycine [cytosol]

146. L-proline reversible transport via proton symport (periplasm)
   H+ [periplasm] + L-Proline [periplasm] <=> H+ [cytosol] + L-Proline [cytosol]
   Genes: WP_067552947.1 or WP_067554641.1 or WP_067555898.1

147. Na+/Proline-L symporter (periplasm)
   Sodium [periplasm] + L-Proline [periplasm] => Sodium [cytosol] + L-Proline [cytosol]
   Genes: WP_067555124.1

148. Putrescine transport in via proton symport
   H+ [periplasm] + Putrescine [periplasm] => H+ [cytosol] + Putrescine [cytosol]
   Genes: WP_067556880.1 or WP_099092617.1

149. Pyridoxamine import
   Pyridoxamine [periplasm] => Pyridoxamine [cytosol]

150. Pyridoxine import
   Pyridoxine [periplasm] => Pyridoxine [cytosol]

151. Salmochelin S4 transport via ABC system periplasm
   ATP [cytosol] + H2O [cytosol] + Salmochelin-S4 [cytosol] => ADP [cytosol] + H+ [cytosol] + Phosphate [cytosol] + Salmochelin-S4 [periplasm]
   Genes: WP_067551787.1

152. L-serine via sodium symport (periplasm)
   Sodium [periplasm] + L-Serine [periplasm] => Sodium [cytosol] + L-Serine [cytosol]
   Genes: WP_067555095.1

153. Shikimate transport in via proton symport (periplasm)
   H+ [periplasm] + Shikimate [periplasm] => H+ [cytosol] + Shikimate [cytosol]
   Genes: WP_067552517.1 or WP_067553235.1

154. Sulfite transport via ABC system (periplasm)
   ATP [cytosol] + H2O [cytosol] + Sulfite [periplasm] => ADP [cytosol] + H+ [cytosol] + Phosphate [cytosol] + Sulfite [cytosol]
   Genes: WP_067553079.1 and WP_067553082.1 and WP_067553084.1 and WP_067557827.1

155. Succinate transport via proton symport (2 H) (periplasm)
   2 H+ [periplasm] + Succinate [periplasm] => 2 H+ [cytosol] + Succinate [cytosol]
   Genes: WP_067559169.1

156. Sucrose transport via PEP:Pyr  (periplasm)
   Phosphoenolpyruvate [cytosol] + Sucrose [periplasm] => Pyruvate [cytosol] + Sucrose 6-phosphate [cytosol]

157. Sulfoacetate transport via ABC system (periplasm)
   ATP [cytosol] + H2O [cytosol] + Sulfoacetate [periplasm] => ADP [cytosol] + H+ [cytosol] + Phosphate [cytosol] + Sulfoacetate [cytosol]
   Genes: (WP_067551143.1 and WP_067551146.1 and WP_067553462.1) or (WP_067553452.1 and WP_067557862.1 and WP_067557865.1)

158. D Tartrate facilitated transport periplasm
   D-tartrate [periplasm] <=> D-tartrate [cytosol]

159. Taurine transport via ABC system (periplasm), EC 3.6.3.36
   ATP [cytosol] + H2O [cytosol] + Taurine [periplasm] => ADP [cytosol] + H+ [cytosol] + Phosphate [cytosol] + Taurine [cytosol]
   Genes: (WP_067551143.1 and WP_067551146.1 and WP_081408574.1) or (WP_067553427.1 and WP_067553433.1 and WP_081408628.1) or (WP_067553452.1 and WP_067557862.1 and WP_067557865.1)

160. Thiamine transport via ABC system (periplasm)
   ATP [cytosol] + H2O [cytosol] + Thiamin [periplasm] => ADP [cytosol] + H+ [cytosol] + Phosphate [cytosol] + Thiamin [cytosol]

161. Trehalose transport via PEP:Pyr PTS (periplasm), EC 2.7.1.69
   Phosphoenolpyruvate [cytosol] + Trehalose [periplasm] => Pyruvate [cytosol] + Alpha,alpha'-Trehalose 6-phosphate [cytosol]

162. L-tryptophan reversible transport via proton symport (periplasm)
   H+ [periplasm] + L-Tryptophan [periplasm] <=> H+ [cytosol] + L-Tryptophan [cytosol]
   Genes: WP_067551658.1 or WP_067555064.1

163. L-tyrosine reversible transport via proton symport (periplasm)
   H+ [periplasm] + L-Tyrosine [periplasm] <=> H+ [cytosol] + L-Tyrosine [cytosol]
   Genes: WP_067551658.1 or WP_067555064.1 or WP_067556519.1 or WP_099092619.1

164. UHBZ1t LPAREN pp RPAREN
   H+ [periplasm] + 4-Hydroxybenzoate [periplasm] <=> 4-Hydroxybenzoate [cytosol] + H+ [cytosol]
   Genes: WP_067558584.1

165. Uracil transport in via proton symport (periplasm)
   H+ [periplasm] + Uracil [periplasm] => H+ [cytosol] + Uracil [cytosol]
   Genes: WP_067551046.1

166. L-valine reversible transport via proton symport (periplasm)
   H+ [periplasm] + L-Valine [periplasm] <=> H+ [cytosol] + L-Valine [cytosol]
   Genes: WP_067553684.1 or (WP_067553572.1 and WP_099092652.1)

167. Xanthine transport in via proton symport (periplasm)
   H+ [periplasm] + Xanthine [periplasm] => H+ [cytosol] + Xanthine [cytosol]
   Genes: WP_067552665.1

168. L-xylulose transport in via proton symport (periplasm)
   H+ [periplasm] + L-Xylulose [periplasm] => H+ [cytosol] + L-Xylulose [cytosol]

169. L-cysteine export via ABC system (cytoplasm to periplasm), EC 3.6.3.21
   ATP [cytosol] + L-Cysteine [cytosol] + H2O [cytosol] => ADP [cytosol] + H+ [cytosol] + Phosphate [cytosol] + L-Cysteine [periplasm]
   Genes: WP_067552341.1

170. L-cysteine uptake via ABC system (periplasm), EC 3.6.3.21
   ATP [cytosol] + H2O [cytosol] + L-Cysteine [periplasm] => ADP [cytosol] + L-Cysteine [cytosol] + H+ [cytosol] + Phosphate [cytosol]
   Genes: WP_067556854.1 and WP_081408582.1 and WP_099092608.1

171. L-cysteine export via facilitated transport
   L-Cysteine [cytosol] => L-Cysteine [periplasm]
   Genes: WP_067552376.1 or WP_067553383.1 or WP_067557915.1

172. D-arabinose transport via proton symport (periplasm)
   H+ [periplasm] + D Arabinose [periplasm] => H+ [cytosol] + D Arabinose [cytosol]
   Genes: WP_067558306.1

173. D-arabinose transport via proton antiport (periplasm)
   H+ [periplasm] + D Arabinose [cytosol] => H+ [cytosol] + D Arabinose [periplasm]
   Genes: WP_067557991.1

174. L-lysine transport in via proton symport (periplasm)
   H+ [periplasm] + L-Lysine [periplasm] => H+ [cytosol] + L-Lysine [cytosol]
   Genes: WP_067552659.1

175. L-lysine transport out via proton antiport (cytoplasm to periplasm)
   L-Lysine [cytosol] + H+ [periplasm] => H+ [cytosol] + L-Lysine [periplasm]
   Genes: WP_067553064.1 or WP_067558574.1

176. Melibiose transport in via symport (periplasm)
   H+ [periplasm] + Melibiose [periplasm] => H+ [cytosol] + Melibiose [cytosol]
   Genes: WP_067552264.1

177. Melibiose transport in via antiport (periplasm)
   Melibiose [cytosol] + H+ [periplasm] => H+ [cytosol] + Melibiose [periplasm]
   Genes: WP_067555369.1 or WP_067557991.1

178. L-threonine efflux transport via proton antiport (periplasm)
   L-Threonine [cytosol] + H+ [periplasm] => H+ [cytosol] + L-Threonine [periplasm]
   Genes: WP_067551661.1 or WP_067555725.1

179. L-threonine  via sodium symport (periplasm)
   Sodium [periplasm] + L-Threonine [periplasm] => Sodium [cytosol] + L-Threonine [cytosol]
   Genes: WP_067555095.1

Subsystem: Transport, Inner Membrane